Organism: Setaria viridis
Source: MapMan bin assignment (PLAZA 5.0)

Genes assigned to this bin (1):
- LOC117840102 (large ribosomal subunit protein uL4c)

MapMan bin: Protein biosynthesis > organelle machinery > plastidial ribosome > large ribosomal subunit proteome > component psRPL4
Identifier: 17.7.2.1.4
Parent bin: Protein biosynthesis > organelle machinery > plastidial ribosome > large ribosomal subunit proteome
